Organism: Actinidia chinensis var. chinensis. Proteins placed by automatic annotation (unreviewed entries).

Member: aldose 1-epimerase (EC 5.1.3.3). Genes: CEY00_Acc29867 (A0A2R6PE31), CEY00_Acc21949 (A0A2R6PS00), CEY00_Acc04106 (A0A2R6RUK1)
  alpha-D-glucose = beta-D-glucose [RHEA:10264]
Member: hexokinase (EC 2.7.1.1). Genes: CEY00_Acc23282 (A0A2R6Q4Z7), CEY00_Acc13056 (A0A2R6QUY6), CEY00_Acc09878 (A0A2R6R4A0)
  a D-hexose + ATP = a D-hexose 6-phosphate + ADP + H(+) [RHEA:22740]
  D-fructose + ATP = D-fructose 6-phosphate + ADP + H(+) [RHEA:16125]
Other members. Genes: CEY00_Acc32432 (A0A2R6P832), CEY00_Acc30906 (A0A2R6PAP5), CEY00_Acc30363 (A0A2R6PFK8), CEY00_Acc26173 (A0A2R6PQU4), CEY00_Acc23564 (A0A2R6PZM9), CEY00_Acc10665 (A0A2R6R6H7), CEY00_Acc05937 (A0A2R6RKW5)

Pathway: hexose metabolism (carbohydrate metabolism) in Actinidia chinensis var. chinensis.
